MapMan bin: RNA biosynthesis > siRNA biogenesis > RDR6 ssRNA polymerase
Species: Arabidopsis thaliana
Database: MapMan bin assignment (Mercator4 X4, Ensembl Plants 39)
Identifier: 15.5.3
Parent bin: RNA biosynthesis > siRNA biogenesis

Genes assigned to this bin (1):
- RDR6 (RNA-dependent RNA polymerase 6)
